AGORA2 Lactobacillus casei ERR2221291: Alanine and aspartate metabolism
Organism: Lactobacillus casei ERR2221291
8 reactions and 9 genes.
Reactions are grouped by the subsystem they have in other AGORA2 strains.

- L-alanine + H2O + NAD+ ⇌ H+ + NADH + Ammonium + Pyruvate in the cytoplasm. Alanine dehydrogenase (EC 1.4.1.1), encoded by ERR2221291.contigs.RAST.CDS.268.
- L-alanine ⇌ D-alanine in the cytoplasm. Alanine Racemase (EC 5.1.1.1), encoded by ERR2221291.contigs.RAST.CDS.1722 or ERR2221291.contigs.RAST.CDS.1163.
- 2 D-alanine + ATP → ADP + D-Alanyl-D-alanine + H+ + phosphate in the cytoplasm. D-alanine--D-alanine ligase (EC 6.3.2.4), no gene assigned.
- L-asparagine + H2O → L-aspartate + Ammonium in the cytoplasm. L-Asparagine Amidohydrolase / Cyanoamino Acid Metabolism / Nitrogen Metabolism Ec:3.5.1.1 Ec:3.5.1.38, encoded by ERR2221291.contigs.RAST.CDS.1387.
- L-aspartate + ATP + L-citrulline → AMP + N(omega)-(L-Arginino)succinate + H+ + Diphosphate in the cytoplasm. Argininosuccinate Synthase (EC 6.3.4.5), encoded by ERR2221291.contigs.RAST.CDS.2021.
- N(omega)-(L-Arginino)succinate ⇌ L-arginine + Fumarate in the cytoplasm. Argininosuccinate Lyase (EC 4.3.2.1), encoded by ERR2221291.contigs.RAST.CDS.2020.
- L-aspartate → Fumarate + Ammonium in the cytoplasm. L-aspartase (EC 4.3.1.1), encoded by ERR2221291.contigs.RAST.CDS.1973.
- 2-Oxoglutarate + L-aspartate ⇌ L-glutamate + Oxaloacetate in the cytoplasm. Aspartate Transaminase (EC 2.6.1.1), encoded by ERR2221291.contigs.RAST.CDS.2607 or ERR2221291.contigs.RAST.CDS.567.

Genes: ERR2221291.contigs.RAST.CDS.268, ERR2221291.contigs.RAST.CDS.1722, ERR2221291.contigs.RAST.CDS.1163, ERR2221291.contigs.RAST.CDS.2020, ERR2221291.contigs.RAST.CDS.2021, ERR2221291.contigs.RAST.CDS.1973, ERR2221291.contigs.RAST.CDS.2607, ERR2221291.contigs.RAST.CDS.567, ERR2221291.contigs.RAST.CDS.1387